Quorum sensing - Simiduia agarivorans
KEGG pathway saga02024
Organism: Simiduia agarivorans (Prokaryotes > Bacteria > other Gammaproteobacteria > Simiduia)
The steps and any description are KEGG's general ones. This genome's genes are matched to them by orthology.
Class: Cellular Processes > Cellular community - prokaryotes

Quorum sensing (QS) is a regulatory system that allows bacteria to share information about cell density and adjust gene expression accordingly. All QS bacteria produce and release chemical signal molecules called autoinducers (AIs) that increase in concentration as a function of cell density. The most commonly studied AIs belong to one of the following three categories: acylated homoserine lactones, also referred to as AI-1, used by Gram-negative bacteria; peptide signals, used by Gram-positive bacteria; and AI-2, used by both Gram-negative and Gram-positive bacteria. QS can be divided into at least 4 steps: production of AIs by the bacterial cell; release of AIs, either actively or passively, into the surrounding environment; recognition of AIs by specific receptors; and leading to changes in gene regulation once they exceed a threshold concentration. The processes controlled by QS include virulence, competence, conjugation, antibiotic production, motility, sporulation, and biofilm formation.

Interactions and regulation (reference wiring, genes placed by orthology):
- Key: -> activation, -| inhibition, => induced expression, =| repressed expression, --- binding, -+- dissociation, ..> indirect effect, -/- lost interaction, ... state change.
- M5M_07245 [crp] group (M5M_07245 [crp], M5M_08380 [crp], M5M_15570 [crp], M5M_18835 [crp]) => M5M_11660 [zur]

Genes:
- M5M_15350: Hfq protein [K03666]
- M5M_15455: anthranilate synthase component I [K01657; EC 4.1.3.27]
- M5M_15450: anthranilate synthase component II [K01658; EC 4.1.3.27]
- M5M_02605: rhamnosyltransferase [K12990; EC 2.4.1.-]
- M5M_03775: phospho-2-dehydro-3-deoxyheptonate aldolase [K01626; EC 2.5.1.54]
- M5M_17195: phospho-2-dehydro-3-deoxyheptonate aldolase [K01626; EC 2.5.1.54]
- M5M_06200: hypothetical protein [K01999]
- M5M_10280: Pectate lyase-like protein [K01728; EC 4.2.2.2]
- M5M_10285: Pectate lyase-like protein [K01728; EC 4.2.2.2]
- M5M_00370: acyl-CoA synthetase [K01897; EC 6.2.1.3]
- M5M_09885: AMP-dependent synthetase and ligase [K01897; EC 6.2.1.3]
- M5M_16250: AMP-dependent synthetase and ligase [K01897; EC 6.2.1.3]
- M5M_07245: cAMP-dependent protein kinase [K10914]
- M5M_08380: acetolactate synthase large subunit biosynthetic type [K10914]
- M5M_15570: DNA-binding transcriptional dual regulator Crp [K10914]
- M5M_18835: CarD family transcriptional regulator [K10914]
- M5M_11660: transcriptional regulator [K09823]
- ribA (M5M_09835): GTP cyclohydrolase II [K01497; EC 3.5.4.25]
- M5M_09870: riboflavin biosynthesis protein RibD [K11752; EC 3.5.4.26, 1.1.1.193]
- M5M_10905: outer membrane efflux protein [K18139]
- M5M_12470: inner membrane protein, 60 kDa [K03217]
- M5M_03780: cold-active alkaline serine protease [K14645; EC 3.4.21.-]
- M5M_04665: cold-active alkaline serine protease [K14645; EC 3.4.21.-]
- M5M_06195: peptidase S8/S53 subtilisin kexin sedolisin [K14645; EC 3.4.21.-]
- M5M_13700: peptidase S8/S53 subtilisin kexin sedolisin [K14645; EC 3.4.21.-]
- M5M_09225: preprotein translocase, SecE subunit [K03073]
- M5M_07360: protein translocase subunit secG [K03075]
- secY (M5M_09060): preprotein translocase subunit SecY [K03076]
- M5M_03585: protein translocase subunit yajC [K03210]
- M5M_17850: preprotein translocase subunit SecA [K03070; EC 7.4.2.8]
- M5M_12880: signal recognition particle receptor FtsY [K03110]
- M5M_14335: preprotein translocase subunit SecB [K03071]
- M5M_03490: signal recognition particle protein [K03106; EC 3.6.5.4]
- M5M_01840: fibronectin type III domain-containing protein
